One subsystem of EMBL GEMs Aequorivita sublithincola DSM 14238, a genome-scale metabolic model of Aequorivita sublithincola DSM 14238: 88 reactions and 36 genes.
The model file names no subsystems; reactions are grouped by the subsystem or pathway that their identifiers have in BiGG, VMH, KEGG or MetaCyc, so a group may be only a fragment of its pathway.

reaction | equation | compartment | EC | gene rule | PMID
Adenylate kinase | AMP + ATP <=> 2 ADP | cytosol | 2.7.4.3 | WP_014781467.1 | -
Adentylate kinase (GTP) | AMP + GTP <=> ADP + GDP | cytosol | 2.7.4.4 | WP_014781467.1 or WP_014782303.1 | -
Ap4A synthetase | 2 ATP + H+ => P1,P4-Bis(5'-adenosyl) tetraphosphate + Diphosphate | cytosol | 2.7.7 | WP_014781465.1 | -
Ap4A hydrolase | P1,P4-Bis(5'-adenosyl) tetraphosphate + H2O => 2 ADP + 2 H+ | cytosol | 3.6.1.41 | - | -
ATP amine hydrolysis (spontaneous) | ATP + H+ + H2O => ITP + Ammonium | cytosol | 3.5.4.18 | none (spontaneous) | -
Adentylate kinase (ITP) | AMP + ITP <=> ADP + IDP | cytosol | - | WP_014781467.1 | -
Nucleoside-triphosphatase (ITP) | H2O + ITP => H+ + IDP + Phosphate | cytosol | 3.6.1.5 | WP_042491856.1 | -
Nucleoside triphosphate pyrophosphorylase (itp) | H2O + ITP => H+ + IMP + Diphosphate | cytosol | 3.6.1.8 | WP_014781016.1 or WP_042492455.1 | -
5'-nucleotidase (IMP) | H2O + IMP => Inosine + Phosphate | cytosol | 3.1.3.5 | WP_014781336.1 | -
Purine-nucleoside phosphorylase (Inosine) | Inosine + Phosphate <=> Hypoxanthine + Alpha-D-Ribose 1-phosphate | cytosol | 2.4.2.15 | WP_014780942.1 or WP_014781442.1 | -
Purine-nucleoside phosphorylase (Deoxyinosine) | Deoxyinosine + Phosphate <=> 2-Deoxy-D-ribose 1-phosphate + Hypoxanthine | cytosol | 2.4.2.4 | WP_014780942.1 or WP_014781442.1 | -
Deoxyuridine phosphorylase | Deoxyuridine + Phosphate <=> 2-Deoxy-D-ribose 1-phosphate + Uracil | cytosol | 2.4.2.4 | WP_014781442.1 | -
Purine-nucleoside phosphorylase (Deoxyadenosine) | Deoxyadenosine + Phosphate <=> 2-Deoxy-D-ribose 1-phosphate + Adenine | cytosol | 2.4.2.1 | WP_014780942.1 or WP_014781442.1 | -
Purine-nucleoside phosphorylase (Deoxyguanosine) | Deoxyguanosine + Phosphate <=> 2-Deoxy-D-ribose 1-phosphate + Guanine | cytosol | 2.4.2.4 | WP_014780942.1 or WP_014781442.1 | -
Thymidine phosphorylase | Phosphate + Thymidine <=> 2-Deoxy-D-ribose 1-phosphate + Thymine | cytosol | 2.4.2.4 | - | -
Guanine deaminase | Guanine + H+ + H2O => Ammonium + Xanthine | cytosol | 3.5.4.3 | WP_014783170.1 | -
Purine-nucleoside phosphorylase (Xanthosine) | Phosphate + Xanthosine <=> Alpha-D-Ribose 1-phosphate + Xanthine | cytosol | 2.4.2.1 | WP_014780942.1 or WP_014781442.1 | -
Purine-nucleoside phosphorylase (Adenosine) | Adenosine + Phosphate <=> Adenine + Alpha-D-Ribose 1-phosphate | cytosol | 2.4.2.1 | WP_014780942.1 or WP_014781442.1 | -
Adenine phosphoribosyltransferase | Adenine + 5-Phospho-alpha-D-ribose 1-diphosphate => AMP + Diphosphate | cytosol | 2.4.2.8 | WP_014781186.1 | -
Purine-nucleoside phosphorylase (Guanosine) | Guanosine + Phosphate <=> Guanine + Alpha-D-Ribose 1-phosphate | cytosol | 2.4.2.15 | WP_014780942.1 or WP_014781442.1 | -
Guanine phosphoribosyltransferase | Guanine + 5-Phospho-alpha-D-ribose 1-diphosphate => GMP + Diphosphate | cytosol | 2.4.2.8 | WP_014781186.1 | -
Guanylate kinase (GMP:ATP) | ATP + GMP <=> ADP + GDP | cytosol | 2.7.4.8 | WP_014782303.1 | -
5'-nucleotidase (GMP) | GMP + H2O => Guanosine + Phosphate | cytosol | 3.1.3.5 | WP_014781083.1 or WP_014781336.1 | -
Uracil phosphoribosyltransferase | 5-Phospho-alpha-D-ribose 1-diphosphate + Uracil => Diphosphate + UMP | cytosol | 2.4.2.9 | WP_014780990.1 or WP_014781064.1 or WP_042492064.1 | -
5'-nucleotidase (UMP) | H2O + UMP => Phosphate + Uridine | cytosol | 3.1.3.5 | WP_014781083.1 or WP_014781336.1 or WP_014782622.1 | -
Uridine kinase  ATPUridine | ATP + Uridine => ADP + H+ + UMP | cytosol | 2.7.1.48 | WP_014783213.1 | -
UMP kinase | ATP + UMP <=> ADP + UDP | cytosol | 2.7.4.4 | WP_014782117.1 or WP_014783333.1 or WP_042491755.1 | -
Uridine kinase (GTP:Uridine) | GTP + Uridine => GDP + H+ + UMP | cytosol | 2.7.1.48 | WP_014783213.1 | -
Cytosine deaminase | Cytosine + H+ + H2O => Ammonium + Uracil | cytosol | 3.5.4.1 | WP_042492323.1 | -
Cytidylate kinase (CMP) | ATP + CMP <=> ADP + CDP | cytosol | 2.7.4.25 | WP_014782117.1 or WP_014783333.1 | -
Nucleoside-diphosphate kinase (ATP:CDP) | ATP + CDP <=> ADP + CTP | cytosol | 2.7.4.6 | WP_014783201.1 | -
Nucleoside-triphosphatase (CTP) | CTP + H2O => CDP + H+ + Phosphate | cytosol | 3.6.1.5 | WP_042491856.1 | -
Pyruvate kinase(4) | CDP + H+ + Phosphoenolpyruvate => CTP + Pyruvate | cytosol | 2.7.1.40 | WP_014781837.1 | -
Nucleoside triphosphate pyrophosphorylase (ctp) | CTP + H2O => CMP + H+ + Diphosphate | cytosol | 3.6.1.8 | WP_042492455.1 | -
Ribonucleoside triphosphate reductase  CTP | CTP + Reduced thioredoxin => DCTP + H2O + Oxidized thioredoxin | cytosol | 1.17.4.2 | WP_014783746.1 | -
Nucleoside-diphosphate kinase (ATP:dCDP) | ATP + DCDP <=> ADP + DCTP | cytosol | 2.7.4.6 | WP_014783201.1 | -
Nucleoside triphosphate pyrophosphorylase (dctp) | DCTP + H2O => DCMP + H+ + Diphosphate | cytosol | 3.6.1.65 | WP_042492455.1 | -
Cytidylate kinase (dCMP) | ATP + DCMP <=> ADP + DCDP | cytosol | 2.7.4.25 | WP_014783333.1 | -
5'-nucleotidase (dCMP) | DCMP + H2O => Deoxycytidine + Phosphate | cytosol | 3.1.3.89 | WP_014781083.1 or WP_014781336.1 | -
Deoxycytidine deaminase | Deoxycytidine + H+ + H2O => Deoxyuridine + Ammonium | cytosol | 3.5.4.5 | WP_014782457.1 | -
Deoxyuridine kinase (ATP:Deoxyuridine) | ATP + Deoxyuridine => ADP + DUMP + H+ | cytosol | 2.7.1.21 | WP_014781809.1 | -
5'-nucleotidase (dUMP) | DUMP + H2O => Deoxyuridine + Phosphate | cytosol | 3.1.3.89 | WP_014781083.1 or WP_014781336.1 or WP_014782622.1 | -
Thymidylate synthase | DUMP + 5,10-Methylenetetrahydrofolate => 7,8-Dihydrofolate + DTMP | cytosol | 2.1.1.45 | WP_014781477.1 | -
DTMP kinase | ATP + DTMP <=> ADP + DTDP | cytosol | 2.7.4.9 | - | -
Nucleoside-diphosphate kinase (ATP:dTDP) | ATP + DTDP <=> ADP + DTTP | cytosol | 2.7.4.6 | WP_014783201.1 | -
Nucleoside triphosphate pyrophosphorylase (dttp) | DTTP + H2O => DTMP + H+ + Diphosphate | cytosol | 3.6.1.19 | WP_042492455.1 | -
5'-nucleotidase (dTMP) | DTMP + H2O => Phosphate + Thymidine | cytosol | 3.1.3.89 | WP_014781083.1 or WP_014781336.1 or WP_014782622.1 | -
Thymidine kinase (ATP:thymidine) | ATP + Thymidine => ADP + DTMP + H+ | cytosol | 2.7.1.21 | WP_014781809.1 | -
Uridylate kinase (dUMP) | ATP + DUMP <=> ADP + DUDP | cytosol | 2.7.4.9 | WP_014783333.1 | -
Nucleoside-diphosphate kinase (ATP:dUDP) | ATP + DUDP <=> ADP + DUTP | cytosol | 2.7.4.6 | WP_014783201.1 | -
DUTP diphosphatase | DUTP + H2O => DUMP + H+ + Diphosphate | cytosol | 3.6.1.23 | WP_014781740.1 or WP_042492455.1 | -
Ribonucleoside-diphosphate reductase (CDP) | CDP + Reduced thioredoxin => DCDP + H2O + Oxidized thioredoxin | cytosol | 1.17.4.1 | WP_014781350.1 or WP_014782342.1 | -
GTP amine hydrolysis (spontaneous) | GTP + H+ + H2O => Ammonium + XTP | cytosol | - | none (spontaneous) | -
Nucleoside triphosphate pyrophosphorylase (xtp) | H2O + XTP => H+ + Diphosphate + Xanthosine 5'-phosphate | cytosol | 3.6.1.66 | WP_014781016.1 | -
5'-nucleotidase (XMP) | H2O + Xanthosine 5'-phosphate => Phosphate + Xanthosine | cytosol | 3.1.3.5 | WP_014781083.1 or WP_014781336.1 | -
Nucleoside-diphosphate kinase (ATP:GDP) | ATP + GDP <=> ADP + GTP | cytosol | 2.7.4.6 | WP_014783201.1 | -
Nucleoside-diphosphate kinase (ATP:UDP) | ATP + UDP <=> ADP + UTP | cytosol | 2.7.4.6 | WP_014783201.1 | -
Nucleoside triphosphate pyrophosphorylase (utp) | H2O + UTP => H+ + Diphosphate + UMP | cytosol | 3.6.1.8 | WP_042492455.1 | -
Ribonucleoside triphosphate reductase  UTP | Reduced thioredoxin + UTP => DUTP + H2O + Oxidized thioredoxin | cytosol | 1.17.4.2 | WP_014783746.1 | -
Nicotinate-nucleotide adenylyltransferase | ATP + H+ + Nicotinate D-ribonucleotide <=> Deamino-NAD+ + Diphosphate | cytosol | 2.7.7.18 | WP_014782304.1 | -
5'-nucleotidase (CMP) | CMP + H2O => Cytidine + Phosphate | cytosol | 3.1.3.91 | WP_014781083.1 or WP_014781336.1 | -
Cytidine deaminase | Cytidine + H+ + H2O => Ammonium + Uridine | cytosol | 3.5.4.5 | WP_014782457.1 | -
ATP:cytidine 5'-phosphotransferase | ATP + Cytidine => ADP + CMP + H+ | cytosol | 2.7.1.48 | WP_014783213.1 | -
Cytidine kinase (GTP) | Cytidine + GTP => CMP + GDP + H+ | cytosol | 2.7.1.48 | WP_014783213.1 | -
5'-nucleotidase (AMP) | AMP + H2O => Adenosine + Phosphate | cytosol | 3.1.3.5 | WP_014781083.1 or WP_014781336.1 | -
Adenosine kinase | Adenosine + ATP => ADP + AMP + H+ | cytosol | 2.7.1.74 | WP_014781467.1 or WP_014781830.1 or WP_014782501.1 | -
Nucleoside-triphosphatase (GTP) | GTP + H2O => GDP + H+ + Phosphate | cytosol | 3.6.5.6 | WP_042491856.1 | -
Nucleoside triphosphate pyrophosphorylase (gtp) | GTP + H2O => GMP + H+ + Diphosphate | cytosol | 3.6.1.8 | WP_014781206.1 or WP_042492455.1 | -
Nucleoside triphosphate pyrophosphorylase (atp) | ATP + H2O => AMP + H+ + Diphosphate | cytosol | 3.6.1.8 | WP_042492455.1 | -
Pyruvate kinase(2) | H+ + Phosphoenolpyruvate + UDP => Pyruvate + UTP | cytosol | 2.7.1.40 | WP_014781837.1 | -
Pyruvate kinase(3) | GDP + H+ + Phosphoenolpyruvate => GTP + Pyruvate | cytosol | 2.7.1.40 | WP_014781837.1 | -
Ribonucleoside-diphosphate reductase (ADP) | ADP + Reduced thioredoxin => DADP + H2O + Oxidized thioredoxin | cytosol | 1.17.4.1 | WP_014781350.1 or WP_014782342.1 | -
Deoxyadenylate kinase | ATP + DAMP <=> ADP + DADP | cytosol | 2.7.4.3 | WP_014781467.1 or WP_014782981.1 | -
Nucleoside-diphosphate kinase (ATP:dADP) | ATP + DADP <=> ADP + DATP | cytosol | 2.7.4.6 | WP_014783201.1 | -
DATP amine hydrolysis (spontaneous) | DATP + H+ + H2O => DITP + Ammonium | cytosol | - | none (spontaneous) | -
Nucleoside triphosphate pyrophosphorylase (ditp) | DITP + H2O => DIMP + H+ + Diphosphate | cytosol | 3.6.1.66 | WP_014781016.1 or WP_042492455.1 | -
5'-nucleotidase (dIMP) | DIMP + H2O => Deoxyinosine + Phosphate | cytosol | - | WP_014781336.1 | -
Nucleoside triphosphate pyrophosphorylase (datp) | DATP + H2O => DAMP + H+ + Diphosphate | cytosol | 3.6.1.19 | WP_042492455.1 | -
5'-nucleotidase (dAMP) | DAMP + H2O => Deoxyadenosine + Phosphate | cytosol | 3.1.3.89 | WP_014781083.1 or WP_014781336.1 | -
Ribonucleoside-diphosphate reductase (GDP) | GDP + Reduced thioredoxin => DGDP + H2O + Oxidized thioredoxin | cytosol | 1.17.4.1 | WP_014781350.1 or WP_014782342.1 | -
Deoxyguanylate kinase (dGMP:ATP) | ATP + DGMP <=> ADP + DGDP | cytosol | 2.7.4.8 | WP_014782303.1 | -
Nucleoside-diphosphate kinase (ATP:dGDP) | ATP + DGDP <=> ADP + DGTP | cytosol | 2.7.4.6 | WP_014783201.1 | -
Nucleoside triphosphate pyrophosphorylase (dgtp) | DGTP + H2O => DGMP + H+ + Diphosphate | cytosol | 3.6.1.19 | WP_014781206.1 or WP_042492455.1 | -
5'-nucleotidase (dGMP) | DGMP + H2O => Deoxyguanosine + Phosphate | cytosol | 3.1.3.89 | WP_014781083.1 or WP_014781336.1 | -
Nucleoside triphosphate tripolyhydrolase | DGTP + H2O => Deoxyguanosine + Inorganic triphosphate | cytosol | 3.1.5.1 | WP_042492319.1 | -
Ribonucleoside-diphosphate reductase (UDP) | Reduced thioredoxin + UDP => DUDP + H2O + Oxidized thioredoxin | cytosol | 1.17.4.1 | WP_014781350.1 or WP_014782342.1 | -
Ribonucleoside triphosphate reductase  ATP | ATP + Reduced thioredoxin => DATP + H2O + Oxidized thioredoxin | cytosol | 1.17.4.2 | WP_014783746.1 | -
Ribonucleoside triphosphate reductase  GTP | GTP + Reduced thioredoxin => DGTP + H2O + Oxidized thioredoxin | cytosol | 1.17.4.2 | WP_014783746.1 | -

Subsystem: Nucleotide Salvage Pathway